Phosphatidylinositol signaling pathway in Prolemur simus

Class: Signal transduction. Proteins placed by automatic annotation (unreviewed entries).

Member. Genes: INPP4B (A0A8C8ZU48)
  1D-myo-inositol 3,4-bisphosphate + H2O = 1D-myo-inositol 3-phosphate + phosphate [RHEA:43388]
Member. Genes: INPP4A (A0A8C9AIP3)
  1D-myo-inositol 3,4-bisphosphate + H2O = 1D-myo-inositol 3-phosphate + phosphate [RHEA:43388]
  1D-myo-inositol 1,3,4-trisphosphate + H2O = 1D-myo-inositol 1,3-bisphosphate + phosphate [RHEA:43392]
Member. Genes: INPP4A (A0A8C9AKF2)
  1D-myo-inositol 1,3,4-trisphosphate + H2O = 1D-myo-inositol 1,3-bisphosphate + phosphate [RHEA:43392]
  1D-myo-inositol 3,4-bisphosphate + H2O = 1D-myo-inositol 3-phosphate + phosphate [RHEA:43388]
